Predicted complex ISYNA1-MAP4K2-NAA30-NAA35 and others
Organism: Homo sapiens
Complex Portal accession: CPX-13459

Components:
PAGE1 (P antigen family member 1, UniProt O75459)
MAP4K2 (Mitogen-activated protein kinase kinase kinase kinase 2, UniProt Q12851)
NAA30 (N-alpha-acetyltransferase 30, UniProt Q147X3)
NAA35 (N-alpha-acetyltransferase 35, NatC auxiliary subunit, UniProt Q5VZE5)
NAA38 (N-alpha-acetyltransferase 38, NatC auxiliary subunit, UniProt Q9BRA0)
ISYNA1 (Inositol-3-phosphate synthase 1, UniProt Q9NPH2)

hu.MAP: huMAP3_14267.1
Evidence: machine learning method evidence used in automatic assertion (ECO:0008004)